[NiFe] hydrogenase maturation in Microbulbifer donghaiensis

Class: Protein modification. Proteins placed by automatic annotation (unreviewed entries).

Member. Genes: SAMN04487965_0220 (A0A1M4UPM8)
  C-terminal L-cysteinyl-[HypE protein] + carbamoyl phosphate + ATP + H2O = C-terminal S-carboxamide-L-cysteinyl-[HypE protein] + AMP + phosphate + diphosphate + H(+) [RHEA:55636]
